Folate biosynthesis in Natranaeroarchaeum sulfidigenes AArc-S

Genome GCF_017094485.1 (Euryarchaeota); 4 of 9 orthologous groups present.

- FolE2, GTP cyclohydrolase II (COG1469; EC 3.5.4.16): AArcS_RS14260 (WP_238478085.1, 308 aa)
- NIF3, GTP cyclohydrolase II (COG0327; EC 3.5.4.16): AArcS_RS11665 (WP_238477593.1, 255 aa)
- FolP, Dihydropteroate synthase (COG0294; EC 2.5.1.15): AArcS_RS07030 (WP_238479986.1, 406 aa), AArcS_RS13170 (WP_238477881.1, 818 aa)
- FolC, Folylpolyglutamate synthase/Dihydrofolate synthase (COG0285; EC 6.3.2.12;EC 6.3.2.17): AArcS_RS13170 (WP_238477881.1, 818 aa)
Not found in this genome: FolE (COG0302), PhoA (COG1785), FolB (COG1539), FolK (COG0801), FolA (COG0262)
